Organism: Zea mays
Source: MapMan bin assignment (PLAZA 5.0)

Genes assigned to this bin (8):
- LOC100192557 (uncharacterized LOC100192557)
- LOC542515 (rolled leaf 1)
- LOC100274025 (uncharacterized LOC100274025)
- LOC100274567 (uncharacterized LOC100274567)
- LOC103634943 (homeobox-leucine zipper protein HOX29)
- LOC100192627 (uncharacterized LOC100192627)
- LOC100037826 (rolled leaf 2)
- LOC100279785 (putative homeobox/lipid-binding domain family protein)

MapMan bin: RNA biosynthesis > transcriptional regulation > Homeobox  transcription factor superfamily > transcription factor (HD-ZIP III)
Identifier: 15.5.3.2
Parent bin: RNA biosynthesis > transcriptional regulation > Homeobox  transcription factor superfamily
